Starch and sucrose metabolism - Nocardia wallacei
KEGG pathway nwl00500
Organism: Nocardia wallacei (Prokaryotes > Bacteria > Actinomycetota > Nocardia)
Projected from a reference pathway through KEGG orthologs, so not all of it need apply to this organism.
Class: Metabolism > Carbohydrate metabolism

Glycogen biosynthesis, glucose-1P => glycogen/starch (module M00854, complete in this genome):
1. D-Glucose 1-phosphate => UDP-glucose. UTP + D-Glucose 1-phosphate <=> Diphosphate + UDP-glucose (R00289, EC 2.7.7.9). Catalysed by UTP--glucose-1-phosphate uridylyltransferase: NWFMUON74_47950, NWFMUON74_63330.
2. UDP-glucose => Amylose. UDP-glucose + Amylose <=> UDP + Amylose (R00292, EC 2.4.1.11). Catalysed by glycogen synthase: NWFMUON74_19510.
3. From the substrate of step 1: D-Glucose 1-phosphate => ADP-glucose. ATP + D-Glucose 1-phosphate <=> Diphosphate + ADP-glucose (R00948, EC 2.7.7.27). Catalysed by glucose-1-phosphate adenylyltransferase: glgC (NWFMUON74_12370).
4. ADP-glucose => Amylose. Reaction R02421. No gene is listed for this step.
5. Amylose <=> Starch (R02110, EC 2.4.1.18). Catalysed by 1,4-alpha-glucan branching enzyme: glgB (NWFMUON74_59390); 1,4-alpha-glucan branching enzyme: NWFMUON74_19500.

Trehalose biosynthesis, D-glucose-1P => trehalose (module M00565, partly present):
1. D-Glucose 1-phosphate => ADP-glucose. Reaction R00948 (glgC), as in step 3 of module M00854.
2. ADP-glucose => Amylose. Reaction R02421. No gene is listed for this step.
3. Amylose => Starch. Reaction R02110 (glgB, NWFMUON74_19500), as in step 5 of module M00854.
4. Starch => Maltodextrin. Starch + n H2O <=> (n+1) Maltodextrin (R11261, EC 3.2.1.68). Catalysed by isoamylase: NWFMUON74_47500.
5. Maltodextrin <=> 1-alpha-D-[(1->4)-alpha-D-Glucosyl](n-1)-alpha-D-glucopyranoside (R01824, EC 5.4.99.15). Catalysed by (1->4)-alpha-D-glucan 1-alpha-D-glucosylmutase: treY (NWFMUON74_47510).
6. 1-alpha-D-[(1->4)-alpha-D-Glucosyl](n-1)-alpha-D-glucopyranoside => alpha,alpha-Trehalose. Reaction R11256. No gene is listed for this step.

Glycogen degradation, glycogen => glucose-6P (module M00855, partly present):
1. Starch => D-Glucose 1-phosphate. Starch + Orthophosphate <=> Amylose + D-Glucose 1-phosphate (R02111, EC 2.4.1.1). Catalysed by glycogen phosphorylase: NWFMUON74_59370.
2. D-Glucose 1-phosphate <=> D-Glucose 6-phosphate (R08639, EC 5.4.2.2). Catalysed by phosphoglucomutase: pgm (NWFMUON74_16230).

Further reactions:
D-Glucose => D-Glucose 6-phosphate. ATP + D-Glucose <=> ADP + D-Glucose 6-phosphate (R00299, EC 2.7.1.2). Catalysed by glucokinase: NWFMUON74_50710; glucokinase: NWFMUON74_48530, NWFMUON74_66060, glk (NWFMUON74_66650).
alpha,alpha-Trehalose => D-Glucose. alpha,alpha-Trehalose + H2O <=> 2 D-Glucose (R00010, EC 3.2.1.28). Catalysed by alpha,alpha-trehalase: NWFMUON74_53600.
D-Glucose 6-phosphate <=> D-Fructose 6-phosphate (R00771, EC 5.3.1.9). Catalysed by glucose-6-phosphate isomerase: pgi (NWFMUON74_63710).
UDP-glucose + D-Glucose 6-phosphate => alpha,alpha'-Trehalose 6-phosphate. UDP-glucose + alpha-D-Glucose 6-phosphate <=> UDP + alpha,alpha'-Trehalose 6-phosphate (R02737, EC 2.4.1.15). Catalysed by trehalose 6-phosphate synthase: otsA (NWFMUON74_05530).
D-Glucose 1-phosphate + ADP-glucose => alpha-Maltose 1-phosphate. ADP-glucose + D-Glucose 1-phosphate <=> ADP + alpha-Maltose 1-phosphate (R11530, EC 2.4.1.342). Catalysed by alpha-maltose-1-phosphate synthase: NWFMUON74_12380.
alpha-Maltose 1-phosphate => Amylose. alpha-Maltose 1-phosphate + Amylose(n) <=> Orthophosphate + Amylose(n+2) (R09994, EC 2.4.99.16). Catalysed by starch synthase (maltosyl-transferring): glgE (NWFMUON74_59400).
Cellobiose => D-Glucose. Cellobiose + H2O <=> 2 D-Glucose (R00306, EC 3.2.1.21). Catalysed by beta-glucosidase: NWFMUON74_43380; beta-glucosidase: NWFMUON74_34830, NWFMUON74_35080, NWFMUON74_51320.
Cellodextrin => Cellobiose + D-Glucose. Cellodextrin + (n-2) H2O <=> (n-2) D-Glucose + Cellobiose (R02887, EC 3.2.1.21). Catalysed by beta-glucosidase: NWFMUON74_43380; beta-glucosidase: NWFMUON74_34830, NWFMUON74_35080, NWFMUON74_51320.
Maltose => D-Glucose. Maltose + H2O <=> 2 D-Glucose (R00028, EC 3.2.1.20). Catalysed by alpha-glucosidase: NWFMUON74_55230.
Sucrose => D-Glucose + D-Fructose. Sucrose + H2O <=> D-Fructose + D-Glucose (R00801, EC 3.2.1.20). Catalysed by alpha-glucosidase: NWFMUON74_55230.
beta-D-Glucoside => D-Glucose. beta-D-Glucoside + H2O <=> D-Glucose + ROH (R03527, EC 3.2.1.21). Catalysed by beta-glucosidase: NWFMUON74_43380; beta-glucosidase: NWFMUON74_34830, NWFMUON74_35080, NWFMUON74_51320.

Modules complete in this genome:
Glycogen biosynthesis, glucose-1P => glycogen/starch (M00854)
